A KEGG organism pathway
Organism: Arthrobacter jinronghuae (Prokaryotes > Bacteria > Actinomycetota > Arthrobacter)
Projected from a reference pathway through KEGG orthologs, so not all of it need apply to this organism.
Only part of this genome's gene assignments is listed here.

[Reaction sequence 1]
(1) 3-Phospho-D-glycerate => 3-Phosphonooxypyruvate. 3-Phospho-D-glycerate + NAD+ <=> 3-Phosphonooxypyruvate + NADH + H+ (R01513, EC 1.1.1.95). Catalysed by D-3-phosphoglycerate dehydrogenase / 2-oxoglutarate reductase: serA (N2K98_11345).
(2) 3-Phosphonooxypyruvate => O-Phospho-L-serine. O-Phospho-L-serine + 2-Oxoglutarate <=> 3-Phosphonooxypyruvate + L-Glutamate (R04173, EC 2.6.1.52). Catalysed by phosphoserine aminotransferase: serC (N2K98_02760).
(3) O-Phospho-L-serine => L-Serine. O-Phospho-L-serine + H2O <=> L-Serine + Orthophosphate (R00582, EC 3.1.3.3). Catalysed by phosphoserine phosphatase: serB (N2K98_09095).

[Reaction sequence 2 (genes listed for only part of it)]
(1) 5-Amino-6-(1-D-ribitylamino)uracil => 5-Amino-5-(4-hydroxybenzyl)-6-(D-ribitylimino)-5,6-dihydrouracil. Reaction R12161.
(2) 5-Amino-5-(4-hydroxybenzyl)-6-(D-ribitylimino)-5,6-dihydrouracil => 7,8-Didemethyl-8-hydroxy-5-deazariboflavin. Reaction R12162.
(3) New starting compound: (2S)-2-Phospholactate => (2S)-Lactyl-2-diphospho-5'-guanosine. (2S)-2-Phospholactate + GTP <=> (2S)-Lactyl-2-diphospho-5'-guanosine + Diphosphate (R09397, EC 2.7.7.68). Catalysed by 2-phospho-L-lactate/phosphoenolpyruvate guanylyltransferase: cofC (N2K98_15935).
(4) (2S)-Lactyl-2-diphospho-5'-guanosine + 7,8-Didemethyl-8-hydroxy-5-deazariboflavin => Coenzyme F420-0. 7,8-Didemethyl-8-hydroxy-5-deazariboflavin + (2S)-Lactyl-2-diphospho-5'-guanosine <=> Coenzyme F420-0 + GMP (R09398, EC 2.7.8.28). Catalysed by LPPG:FO 2-phospho-L-lactate transferase: cofD (N2K98_15930).
(5) Coenzyme F420-0 => Coenzyme F420-1. Coenzyme F420-0 + GTP + L-Glutamate <=> Coenzyme F420-1 + GDP + Orthophosphate (R09399, EC 6.3.2.31). Catalysed by dehydro coenzyme F420 reductase / coenzyme F420-0:L-glutamate ligase / coenzyme F420-1:gamma-L-glutamate ligase: cofE (N2K98_15950).
(6) Coenzyme F420-1 => Coenzyme F420. Coenzyme F420-1 + GTP + L-Glutamate <=> Coenzyme F420 + GDP + Orthophosphate (R09400, EC 6.3.2.34). Catalysed by dehydro coenzyme F420 reductase / coenzyme F420-0:L-glutamate ligase / coenzyme F420-1:gamma-L-glutamate ligase: cofE.

[Reaction sequence 3 (genes listed for only part of it)]
(1) D-Ribulose 5-phosphate + Formaldehyde => D-arabino-Hex-3-ulose 6-phosphate. Reaction R05338.
(2) D-arabino-Hex-3-ulose 6-phosphate <=> D-Fructose 6-phosphate (R05339, EC 5.3.1.27). Catalysed by 6-phospho-3-hexuloisomerase: N2K98_09680.
(3) D-Fructose 6-phosphate => D-Fructose 1,6-bisphosphate. ATP + D-Fructose 6-phosphate <=> ADP + D-Fructose 1,6-bisphosphate (R00756, EC 2.7.1.11). Catalysed by ATP-dependent phosphofructokinase / diphosphate-dependent phosphofructokinase: N2K98_13565.
(4) D-Fructose 1,6-bisphosphate <=> D-Glyceraldehyde 3-phosphate. D-Fructose 1,6-bisphosphate <=> Glycerone phosphate + D-Glyceraldehyde 3-phosphate (R01068, EC 4.1.2.13). Catalysed by fructose-bisphosphate aldolase, class II: fbaA (N2K98_00850), N2K98_06555.

[Further reactions]
- Glycine => L-Serine. 5,10-Methylenetetrahydrofolate + Glycine + H2O <=> Tetrahydrofolate + L-Serine (R00945, EC 2.1.2.1). Catalysed by glycine hydroxymethyltransferase: N2K98_04205, N2K98_16365.
- 2-Phospho-D-glycerate <=> Phosphoenolpyruvate. 2-Phospho-D-glycerate <=> Phosphoenolpyruvate + H2O (R00658, EC 4.2.1.11). Catalysed by enolase 1/2/3: eno (N2K98_04335).
- Acetate <=> Acetyl phosphate. ATP + Acetate <=> ADP + Acetyl phosphate (R00315, EC 2.7.2.1). Catalysed by acetate kinase: N2K98_00705.
- Acetyl phosphate <=> Acetyl-CoA. Acetyl-CoA + Orthophosphate <=> CoA + Acetyl phosphate (R00230, EC 2.3.1.8). Catalysed by phosphate acetyltransferase: pta (N2K98_00710).
- Acetate <=> Acetyl-CoA. ATP + Acetate + CoA <=> AMP + Diphosphate + Acetyl-CoA (R00235, EC 6.2.1.1). Catalysed by acetyl-CoA synthetase: acs (N2K98_00945), acs (N2K98_14470), N2K98_15250.
- D-Fructose 1,6-bisphosphate => D-Fructose 6-phosphate. D-Fructose 1,6-bisphosphate + H2O <=> D-Fructose 6-phosphate + Orthophosphate (R00762, EC 3.1.3.11). Catalysed by fructose-1,6-bisphosphatase II: glpX (N2K98_04505).
- L-Serine => 5,10-Methylenetetrahydromethanopterin. L-Serine + 5,6,7,8-Tetrahydromethanopterin <=> 5,10-Methylenetetrahydromethanopterin + Glycine + H2O (R09099, EC 2.1.2.1). Catalysed by glycine hydroxymethyltransferase: N2K98_04205, N2K98_16365.
- 2-Phospho-D-glycerate <=> 3-Phospho-D-glycerate (R01518, EC 5.4.2.11). Catalysed by 2,3-bisphosphoglycerate-dependent phosphoglycerate mutase: N2K98_02280.
- Phosphoenolpyruvate => Enolpyruvoyl-2-diphospho-5'-guanosine. Phosphoenolpyruvate + GTP <=> Enolpyruvoyl-2-diphospho-5'-guanosine + Diphosphate (R12646, EC 2.7.7.105). Catalysed by 2-phospho-L-lactate/phosphoenolpyruvate guanylyltransferase: cofC.
- Enolpyruvoyl-2-diphospho-5'-guanosine + 7,8-Didemethyl-8-hydroxy-5-deazariboflavin => Dehydro coenzyme F420-0. Enolpyruvoyl-2-diphospho-5'-guanosine + 7,8-Didemethyl-8-hydroxy-5-deazariboflavin <=> GMP + Dehydro coenzyme F420-0 (R12648, EC 2.7.8.28). Catalysed by LPPG:FO 2-phospho-L-lactate transferase: cofD.
- Dehydro coenzyme F420-0 => Coenzyme F420-0. Coenzyme F420-0 + FMN <=> Dehydro coenzyme F420-0 + Reduced FMN (R12720, EC 1.3.8.17). Catalysed by dehydro coenzyme F420 reductase / coenzyme F420-0:L-glutamate ligase / coenzyme F420-1:gamma-L-glutamate ligase: cofE.
- Formaldehyde => Formate. Formaldehyde + NAD+ + H2O <=> Formate + NADH + H+ (R00604, EC 1.2.1.46). Catalysed by glutathione-independent formaldehyde dehydrogenase: fdhA (N2K98_13735).

This pathway is Methane metabolism - Arthrobacter jinronghuae.
KEGG pathway ajr00680
Class: Metabolism > Energy metabolism

[Modules complete in this genome]
- Serine biosynthesis, glycerate-3P => serine (M00020)
